Gut microbiome atlas model msp_0813: One carbon pool by folate
Organism: unclassified Muribaculaceae (metagenomic species pangenome msp_0813)
17 reactions.
The model file names no subsystems; reactions are grouped by the subsystem or pathway that their identifiers have in BiGG, VMH, KEGG or MetaCyc, so a group may be only a fragment of its pathway.

1. 5,6,7,8-Tetrahydrofolate:NAD+ oxidoreductase, EC 1.5.1.3
   NADH + H+ + Dihydrofolate → NAD + Tetrahydrofolate  (cytosol)

2. Formate:tetrahydrofolate ligase (ADP-forming), EC 3.5.4.9, 6.3.4.3
   ATP + Formate + Tetrahydrofolate → ADP + Phosphate + 10-Formyltetrahydrofolate  (cytosol)

3. 5,10-Methenyltetrahydrofolate 5-hydrolase(decyclizing), EC 3.5.4.9, 6.3.4.3
   H2O + 5-10-Methenyltetrahydrofolate ⇌ H+ + 10-Formyltetrahydrofolate  (cytosol)

4. 10-Formyltetrahydrofolate:L-methionyl-tRNA N-formyltransferase, EC 2.1.2.9
   10-Formyltetrahydrofolate + L-Methionyl-tRNA → H+ + Tetrahydrofolate + N-Formylmethionyl-tRNA  (cytosol)

5. dihydrofolate reductase, EC 1.5.1.3
   2 NADP + Tetrahydrofolate → 2 NADPH + 2 H+ + Folate  (cytosol)

6. 5,6,7,8-Tetrahydrofolate:NAD+ oxidoreductase, EC 1.5.1.3
   2 NAD + Tetrahydrofolate ⇌ 2 NADH + 2 H+ + Folate  (cytosol)

7. 5,6,7,8-Tetrahydrofolate:NADP+ oxidoreductase, EC 1.5.1.3
   NADPH + H+ + Dihydrofolate → NADP + Tetrahydrofolate  (cytosol)

8. 5,10-methylenetetrahydrofolate:NADP+ oxidoreductase, EC 1.5.1.5
   NADP + 5-10-Methylenetetrahydrofolate ⇌ NADPH + 5-10-Methenyltetrahydrofolate  (cytosol)

9. S-Aminomethyldihydrolipoylprotein:(6S)-tetrahydrofolate, EC 2.1.2.10
   H2O + 5-10-Methenyltetrahydrofolate ⇌ H+ + 5-Formyltetrahydrofolate  (cytosol)

10. 5-Formyltetrahydrofolate cyclo-ligase (ADP-forming), EC 6.3.3.2
   ATP + 5-Formyltetrahydrofolate → ADP + Phosphate + 5-10-Methenyltetrahydrofolate  (cytosol)

11. rxn03005, EC 2.1.2.2
   H2O + 5-10-Methenyltetrahydrofolate + GAR → 2 H+ + Tetrahydrofolate + N-Formyl-GAR  (cytosol)

12. 5-Formyltetrahydrofolate:L-glutamate N-formiminotransferase, EC 2.1.2.5
   L-Glutamate + 5-Formyltetrahydrofolate → H+ + Tetrahydrofolate + N-Formyl-L-glutamate  (cytosol)

13. 5-methyltetrahydrofolate:NADP+ oxidoreductase, EC 1.5.1.20, 1.7.99.5
   NADPH + H+ + 5-10-Methylenetetrahydrofolate → NADP + 5-Methyltetrahydrofolate  (cytosol)

14. Dihydrofolate:NAD+ oxidoreductase, EC 1.5.1.3
   NAD + Dihydrofolate → NADH + H+ + Folate  (cytosol)

15. Dihydrofolate:NADP+ oxidoreductase, EC 1.5.1.3
   NADP + Dihydrofolate → NADPH + H+ + Folate  (cytosol)

16. 5-Formiminotetrahydrofolate ammonia-lyase (cyclizing), EC 4.3.1.4
   2 H+ + 5-Formiminotetrahydrofolate → NH3 + 5-10-Methenyltetrahydrofolate  (cytosol)

17. 5-methyltetrahydrofolate:NAD+ oxidoreductase, EC 1.5.1.20
   NADH + H+ + 5-10-Methylenetetrahydrofolate → NAD + 5-Methyltetrahydrofolate  (cytosol)